Alpha-ribazole biosynthesis in Alloyangia pacifica

Class: Nucleoside biosynthesis. Proteins placed by automatic annotation (unreviewed entries).

Sub-pathway: alpha-ribazole from 5,6-dimethylbenzimidazole
Step 1 of 2: nicotinate-nucleotide--dimethylbenzimidazole phosphoribosyltransferase (EC 2.4.2.21). Genes: cobT (SAMN04488050_112198, A0A1I6VSE9)
  5,6-dimethylbenzimidazole + nicotinate beta-D-ribonucleotide = alpha-ribazole 5'-phosphate + nicotinate + H(+) [RHEA:11196]
